Organism: Gracilibacillus orientalis. Proteins placed by automatic annotation (unreviewed entries).

Member: 3-hydroxyacyl-CoA dehydrogenase (EC 1.1.1.35). Genes: SAMN04487943_102428 (A0A1I4J3N9)
  a (3S)-3-hydroxyacyl-CoA + NAD(+) = a 3-oxoacyl-CoA + NADH + H(+) [RHEA:22432]

Pathway: fatty acid beta-oxidation (lipid metabolism) in Gracilibacillus orientalis.
